Protein homeostasis > protein quality control > ER Quality Control (ERQC) machinery > BiP chaperone system > nucleotide exchange factor (Grp170)
Beta vulgaris, MapMan bin assignment (PLAZA 5.0)

Identifier: 19.1.1.2.5
Parent bin: Protein homeostasis > protein quality control > ER Quality Control (ERQC) machinery > BiP chaperone system

Genes assigned to this bin (1):
- EL10As5g23603
